L-proline degradation into L-glutamate in Kangiella sediminilitoris

Class: Amino-acid degradation. Proteins placed by automatic annotation (unreviewed entries).

Sub-pathway: L-glutamate from L-proline
Step 2 of 2: L-glutamate gamma-semialdehyde dehydrogenase (EC 1.2.1.88); proline dehydrogenase (EC 1.5.5.2). Genes: KS2013_436 (A0A1B3B8R3)
  L-glutamate 5-semialdehyde + NAD(+) + H2O = L-glutamate + NADH + 2 H(+) [RHEA:30235]
  L-proline + a quinone = (S)-1-pyrroline-5-carboxylate + a quinol + H(+) [RHEA:23784]
